# Glycerophospholipid metabolism - Pseudarthrobacter sp. NIBRBAC000502771
KEGG pathway psni00564
Organism: Pseudarthrobacter sp. NIBRBAC000502771 (Prokaryotes > Bacteria > Actinomycetota > Pseudarthrobacter)
Derived from the reference map by orthology, which does not show that the pathway is active here.
Class: Metabolism > Lipid metabolism

Reactions:
  Phosphatidate => CDP-diacylglycerol. CTP + Phosphatidate <=> Diphosphate + CDP-diacylglycerol (R01799, EC 2.7.7.41). Catalysed by phosphatidate cytidylyltransferase: NIBR502771_18770.
  1,2-Diacyl-sn-glycerol => Phosphatidate. ATP + 1,2-Diacyl-sn-glycerol <=> ADP + Phosphatidate (R02240, EC 2.7.1.107). Catalysed by diacylglycerol kinase (ATP): NIBR502771_05855, NIBR502771_20575.
  Phosphatidylcholine => Choline phosphate + 1,2-Diacyl-sn-glycerol. Phosphatidylcholine + H2O <=> 1,2-Diacyl-sn-glycerol + Choline phosphate (R01312, EC 3.1.4.3). Catalysed by phospholipase C: NIBR502771_20085, NIBR502771_20525, NIBR502771_20550.
  sn-Glycero-3-phosphocholine => sn-Glycerol 3-phosphate + Choline. sn-Glycero-3-phosphocholine + H2O <=> Choline + sn-Glycerol 3-phosphate (R01030, EC 3.1.4.46). Catalysed by glycerophosphoryl diester phosphodiesterase: NIBR502771_00220, NIBR502771_02960, NIBR502771_04335.
  sn-Glycerol 3-phosphate <=> Glycerone phosphate. sn-Glycerol 3-phosphate + NAD+ <=> Glycerone phosphate + NADH + H+ (R00842, EC 1.1.1.94). Catalysed by glycerol-3-phosphate dehydrogenase (NAD(P)+): NIBR502771_13095.
  1-Acyl-sn-glycerol 3-phosphate => Phosphatidate. Phosphatidate + CoA <=> 1-Acyl-sn-glycerol 3-phosphate + Acyl-CoA (R02241, EC 2.3.1.51). Catalysed by 1-acyl-sn-glycerol-3-phosphate acyltransferase: NIBR502771_13090, NIBR502771_15350, NIBR502771_17770, NIBR502771_17990.
  sn-Glycerol 3-phosphate <=> Glycerone phosphate. sn-Glycerol 3-phosphate + NADP+ <=> Glycerone phosphate + NADPH + H+ (R00844, EC 1.1.1.94). Catalysed by glycerol-3-phosphate dehydrogenase (NAD(P)+): NIBR502771_13095.
  sn-Glycerol 3-phosphate <=> Glycerone phosphate. sn-Glycerol 3-phosphate + FAD <=> Glycerone phosphate + FADH2 (R00848, EC 1.1.5.3). Catalysed by glycerol-3-phosphate dehydrogenase: NIBR502771_11345, NIBR502771_14525.
  Phosphatidylethanolamine => Ethanolamine phosphate + 1,2-Diacyl-sn-glycerol. Phosphatidylethanolamine + H2O <=> 1,2-Diacyl-sn-glycerol + Ethanolamine phosphate (R02052, EC 3.1.4.3). Catalysed by phospholipase C: NIBR502771_20085, NIBR502771_20525, NIBR502771_20550.
  sn-Glycero-3-phosphoethanolamine => Ethanolamine + sn-Glycerol 3-phosphate. sn-Glycero-3-phosphoethanolamine + H2O <=> Ethanolamine + sn-Glycerol 3-phosphate (R01470, EC 3.1.4.46). Catalysed by glycerophosphoryl diester phosphodiesterase: NIBR502771_00220, NIBR502771_02960, NIBR502771_04335.
  CDP-diacylglycerol => Phosphatidylglycerophosphate. CDP-diacylglycerol + sn-Glycerol 3-phosphate <=> CMP + Phosphatidylglycerophosphate (R01801, EC 2.7.8.5). Catalysed by CDP-diacylglycerol---glycerol-3-phosphate 3-phosphatidyltransferase: pgsA (NIBR502771_18390).
  Phosphatidylglycerol => 1,2-Diacyl-sn-glycerol + 1,2-Diacyl-sn-glycerol. Phosphatidylglycerol + H2O <=> 1,2-Diacyl-sn-glycerol + sn-Glycerol 3-phosphate (R02027, EC 3.1.4.3). Catalysed by phospholipase C: NIBR502771_20085, NIBR502771_20525, NIBR502771_20550.
  CDP-diacylglycerol + Phosphatidylglycerol => Cardiolipin. Phosphatidylglycerol + CDP-diacylglycerol <=> Cardiolipin + CMP (R02030, EC 2.7.8.41). Catalysed by cardiolipin synthase (CMP-forming): NIBR502771_18820.
  Phosphatidylglycerol => Cardiolipin. 2 Phosphatidylglycerol <=> Cardiolipin + Glycerol (R07390, EC 2.7.8.-). Catalysed by cardiolipin synthase A/B: cls (NIBR502771_06895).
